Organism: Oryza brachyantha
Source: MapMan bin assignment (PLAZA 5.0)

Genes assigned to this bin (1):
- OB05G30140

MapMan bin: Cell wall organisation > hemicellulose > arabinogalactan > biosynthesis > beta-1,3-arabinofuranosyltransferase (RAY)
Identifier: 21.2.5.1.4
Parent bin: Cell wall organisation > hemicellulose > arabinogalactan > biosynthesis
